Phenylacetate degradation in Empedobacter tilapiae

Class: Aromatic compound metabolism. Proteins placed by automatic annotation (unreviewed entries).

Member: phenylacetate--CoA ligase (EC 6.2.1.30). Genes: E4J94_14555 (A0A4Z1BEL1)
  2-phenylacetate + ATP + CoA = phenylacetyl-CoA + AMP + diphosphate [RHEA:20956]
